Tetrahydrofolate biosynthesis in Klebsiella pneumoniae IS43

Class: Cofactor biosynthesis. Proteins placed by automatic annotation (unreviewed entries).

Sub-pathway: 2-amino-4-hydroxy-6-hydroxymethyl-7,8-dihydropteridine diphosphate from 7,8-dihydroneopterin triphosphate
Step 3 of 4: dihydroneopterin aldolase (EC 4.1.2.25); 7,8-dihydroneopterin epimerase (EC 5.1.99.8). Genes: W1DKZ3
  7,8-dihydroneopterin = 6-hydroxymethyl-7,8-dihydropterin + glycolaldehyde [RHEA:10540]
  7,8-dihydroneopterin = 7,8-dihydromonapterin [RHEA:45328]

Sub-pathway: 7,8-dihydrofolate from 2-amino-4-hydroxy-6-hydroxymethyl-7,8-dihydropteridine diphosphate and 4-aminobenzoate
Step 1 of 2: dihydropteroate synthase (EC 2.5.1.15). Genes: W1DP27
  (7,8-dihydropterin-6-yl)methyl diphosphate + 4-aminobenzoate = 7,8-dihydropteroate + diphosphate [RHEA:19949]

Not placed at a step:
Other members. Genes: W1DG93
